RNA biosynthesis > RNA polymerase II-dependent transcription > RNA polymerase-II assembly and nuclear import > nuclear import factor (RIMA)
Arabidopsis thaliana, MapMan bin assignment (MapMan store resource 532)

Identifier: 15.3.1.2
Parent bin: RNA biosynthesis > RNA polymerase II-dependent transcription > RNA polymerase-II assembly and nuclear import

Genes assigned to this bin (1):
- AT5G26760 (RNA polymerase II subunit B1 CTD phosphatase RPAP2-like protein)
